Pathway: Citrate cycle (TCA cycle) - Sinorhizobium numidicum
KEGG pathway enu00020
Organism: Sinorhizobium numidicum (Prokaryotes > Bacteria > Alphaproteobacteria > Sinorhizobium)
Genes are placed on KEGG's reference pathway by orthology. The organism may not use every step.
Class: Metabolism > Carbohydrate metabolism

The citrate cycle (TCA cycle, Krebs cycle) is an important aerobic pathway for the final steps of the oxidation of carbohydrates and fatty acids. The cycle starts with acetyl-CoA, the activated form of acetate, derived from glycolysis and pyruvate oxidation for carbohydrates and from beta oxidation of fatty acids. The two-carbon acetyl group in acetyl-CoA is transferred to the four-carbon compound of oxaloacetate to form the six-carbon compound of citrate. In a series of reactions two carbons in citrate are oxidized to CO2 and the reaction pathway supplies NADH for use in the oxidative phosphorylation and other metabolic processes. The pathway also supplies important precursor metabolites including 2-oxoglutarate. At the end of the cycle the remaining four-carbon part is transformed back to oxaloacetate. According to the genome sequence data, many organisms seem to lack genes for the full cycle, but contain genes for specific segments.

Citrate cycle (TCA cycle, Krebs cycle) (module M00009, complete in this genome)
Step 1: Acetyl-CoA + Oxaloacetate <=> Citrate. Citrate + CoA <=> Acetyl-CoA + H2O + Oxaloacetate (R00351, EC 2.3.3.1). Catalysed by citrate synthase: gltA (PYH37_003757).
Step 2: Citrate <=> Isocitrate. Citrate <=> cis-Aconitate + H2O (R01325, EC 4.2.1.3). Catalysed by aconitate hydratase: acnA (PYH37_005706). Then: Isocitrate <=> cis-Aconitate + H2O (R01900, EC 4.2.1.3). Catalysed by aconitate hydratase: acnA. Alternatively: Citrate <=> Isocitrate (R01324, EC 4.2.1.3). Catalysed by aconitate hydratase: acnA.
Step 3: Isocitrate => 2-Oxoglutarate. Isocitrate + NADP+ <=> Oxalosuccinate + NADPH + H+ (R01899, EC 1.1.1.42). Catalysed by isocitrate dehydrogenase: PYH37_004176. Then: Oxalosuccinate <=> 2-Oxoglutarate + CO2 (R00268, EC 1.1.1.42). Catalysed by isocitrate dehydrogenase: PYH37_004176. Alternatively: Isocitrate + NADP+ <=> 2-Oxoglutarate + CO2 + NADPH + H+ (R00267, EC 1.1.1.42). Catalysed by isocitrate dehydrogenase: PYH37_004176.
Step 4: 2-Oxoglutarate + Enzyme N6-(lipoyl)lysine => [Dihydrolipoyllysine-residue succinyltransferase] S-succinyldihydrolipoyllysine. 2-Oxoglutarate + Thiamin diphosphate <=> 3-Carboxy-1-hydroxypropyl-ThPP + CO2 (R00621, EC 1.2.4.2). Catalysed by 2-oxoglutarate dehydrogenase E1 component: PYH37_005600. Then: 3-Carboxy-1-hydroxypropyl-ThPP + Enzyme N6-(lipoyl)lysine <=> [Dihydrolipoyllysine-residue succinyltransferase] S-succinyldihydrolipoyllysine + Thiamin diphosphate (R03316, EC 1.2.4.2). Catalysed by 2-oxoglutarate dehydrogenase E1 component: PYH37_005600. Alternatively: 2-Oxoglutarate + Enzyme N6-(lipoyl)lysine <=> [Dihydrolipoyllysine-residue succinyltransferase] S-succinyldihydrolipoyllysine + CO2 (R01700, EC 1.2.4.2). Catalysed by 2-oxoglutarate dehydrogenase E1 component: PYH37_005600.
Step 5: [Dihydrolipoyllysine-residue succinyltransferase] S-succinyldihydrolipoyllysine <=> Succinyl-CoA + Enzyme N6-(dihydrolipoyl)lysine. Succinyl-CoA + Enzyme N6-(dihydrolipoyl)lysine <=> CoA + [Dihydrolipoyllysine-residue succinyltransferase] S-succinyldihydrolipoyllysine (R02570, EC 2.3.1.61). Catalysed by 2-oxoglutarate dehydrogenase E2 component (dihydrolipoamide succinyltransferase): odhB (PYH37_005599).
Step 6: Enzyme N6-(dihydrolipoyl)lysine <=> Enzyme N6-(lipoyl)lysine. Enzyme N6-(dihydrolipoyl)lysine + NAD+ <=> Enzyme N6-(lipoyl)lysine + NADH + H+ (R07618, EC 1.8.1.4). Catalysed by dihydrolipoyl dehydrogenase: lpdA (PYH37_003698), lpdA (PYH37_005490), lpdA (PYH37_005593).
Step 7: Succinyl-CoA <=> Succinate. ATP + Succinate + CoA <=> ADP + Orthophosphate + Succinyl-CoA (R00405, EC 6.2.1.5). Catalysed by succinyl-CoA synthetase alpha subunit: sucD (PYH37_005601); succinyl-CoA synthetase beta subunit: sucC (PYH37_005602).
Step 8: Succinate <=> Fumarate. Quinone + Succinate <=> Hydroquinone + Fumarate (R02164, EC 1.3.5.1). Catalysed by succinate dehydrogenase flavoprotein subunit: sdhA (PYH37_005608); succinate dehydrogenase iron-sulfur subunit: PYH37_005607; succinate dehydrogenase cytochrome b subunit: sdhC (PYH37_005610); succinate dehydrogenase membrane anchor subunit: sdhD (PYH37_005609).
Step 9: Fumarate <=> (S)-Malate. (S)-Malate <=> Fumarate + H2O (R01082, EC 4.2.1.2). Catalysed by fumarate hydratase, class II: fumC (PYH37_004241), PYH37_006374.
Step 10: (S)-Malate <=> Oxaloacetate. (S)-Malate + NAD+ <=> Oxaloacetate + NADH + H+ (R00342, EC 1.1.1.37). Catalysed by malate dehydrogenase: mdh (PYH37_005603).

Pyruvate oxidation, pyruvate => acetyl-CoA (module M00307, complete in this genome)
Step 1: Pyruvate + Thiamin diphosphate => 2-(alpha-Hydroxyethyl)thiamine diphosphate. Pyruvate + Thiamin diphosphate <=> 2-(alpha-Hydroxyethyl)thiamine diphosphate + CO2 (R00014, EC 1.2.4.1). Catalysed by pyruvate dehydrogenase E1 component subunit alpha: pdhA (PYH37_003692); pyruvate dehydrogenase E1 component subunit beta: PYH37_003693.
Step 2: 2-(alpha-Hydroxyethyl)thiamine diphosphate + Enzyme N6-(lipoyl)lysine <=> [Dihydrolipoyllysine-residue acetyltransferase] S-acetyldihydrolipoyllysine + Thiamin diphosphate (R03270, EC 1.2.4.1). Catalysed by pyruvate dehydrogenase E1 component subunit alpha: pdhA; pyruvate dehydrogenase E1 component subunit beta: PYH37_003693.
Step 3: [Dihydrolipoyllysine-residue acetyltransferase] S-acetyldihydrolipoyllysine <=> Acetyl-CoA + Enzyme N6-(dihydrolipoyl)lysine. Acetyl-CoA + Enzyme N6-(dihydrolipoyl)lysine <=> CoA + [Dihydrolipoyllysine-residue acetyltransferase] S-acetyldihydrolipoyllysine (R02569, EC 2.3.1.12). Catalysed by pyruvate dehydrogenase E2 component (dihydrolipoyllysine-residue acetyltransferase): PYH37_003694.
Alternative to steps 1-3: Pyruvate => Acetyl-CoA. Pyruvate + CoA + NAD+ <=> Acetyl-CoA + CO2 + NADH + H+ (R00209, EC 1.2.1.104). Catalysed by pyruvate dehydrogenase E1 component subunit alpha: pdhA; pyruvate dehydrogenase E1 component subunit beta: PYH37_003693; dihydrolipoyl dehydrogenase: lpdA; pyruvate dehydrogenase E2 component (dihydrolipoyllysine-residue acetyltransferase): PYH37_003694.
Step 4: Enzyme N6-(dihydrolipoyl)lysine <=> Enzyme N6-(lipoyl)lysine. Reaction R07618 (lpdA), as in step 6 of module M00009.

Further reactions
Oxaloacetate => Phosphoenolpyruvate. ATP + Oxaloacetate <=> ADP + Phosphoenolpyruvate + CO2 (R00341, EC 4.1.1.49). Catalysed by phosphoenolpyruvate carboxykinase (ATP): PYH37_002234.
Pyruvate => Oxaloacetate. ATP + Pyruvate + HCO3- <=> ADP + Orthophosphate + Oxaloacetate (R00344, EC 6.4.1.1). Catalysed by pyruvate carboxylase: pyc (PYH37_005754).

Modules complete in this genome
Citrate cycle, first carbon oxidation, oxaloacetate => 2-oxoglutarate (M00010)
Citrate cycle, second carbon oxidation, 2-oxoglutarate => oxaloacetate (M00011)
Gluconeogenesis, oxaloacetate => fructose-6P (M00003)
Citrate cycle (TCA cycle, Krebs cycle) (M00009)
Pyruvate oxidation, pyruvate => acetyl-CoA (M00307)
